Coenzyme metabolism > phylloquinone biosynthesis > salvage phytyl-diphosphate biosynthesis > phytyl-phosphate kinase (VTE6)
Fragaria vesca, MapMan bin assignment (PLAZA 5.0)

Identifier: 7.14.1.1
Parent bin: Coenzyme metabolism > phylloquinone biosynthesis > salvage phytyl-diphosphate biosynthesis

Genes assigned to this bin (1):
- FvH4_3g17770
